Organism: Taishania pollutisoli. Proteins placed by automatic annotation (unreviewed entries).

Member: lipid IVA 3-deoxy-D-manno-octulosonic acid transferase (EC 2.4.99.12). Genes: H9Y05_09360 (A0A8J6PPW5)
  lipid IVA (E. coli) + CMP-3-deoxy-beta-D-manno-octulosonate = alpha-Kdo-(2->6)-lipid IVA (E. coli) + CMP + H(+) [RHEA:28066]

Pathway: LPS core biosynthesis (bacterial outer membrane biogenesis) in Taishania pollutisoli.
